Pentose phosphate pathway in Hymenobacter edaphi

Class: Carbohydrate degradation. Proteins placed by automatic annotation (unreviewed entries).

Sub-pathway: D-glyceraldehyde 3-phosphate and beta-D-fructose 6-phosphate from D-ribose 5-phosphate and D-xylulose 5-phosphate (non-oxidative stage)
Step 2 of 3: transaldolase (EC 2.2.1.2). Genes: fsa (DLM85_01840, A0A328BRA4), tal (DLM85_00030, A0A328BRV3)
  D-sedoheptulose 7-phosphate + D-glyceraldehyde 3-phosphate = D-erythrose 4-phosphate + beta-D-fructose 6-phosphate [RHEA:17053]
